Pathway: Pentose and glucuronate interconversions - Rickettsia endosymbiont of Cimex lectularius
KEGG pathway rex00040
Organism: Rickettsia endosymbiont of Cimex lectularius (Prokaryotes > Bacteria > Alphaproteobacteria > Rickettsia)
Genes are placed on KEGG's reference pathway by orthology. The organism may not use every step.
Class: Metabolism > Carbohydrate metabolism

Reactions
- UDP-glucose <=> UDP-glucuronate. UDP-glucose + H2O + 2 NAD+ <=> UDP-glucuronate + 2 NADH + 2 H+ (R00286, EC 1.1.1.22). Catalysed by UDPglucose 6-dehydrogenase: LF884_00275.
- D-Ribulose 5-phosphate <=> D-Xylulose 5-phosphate (R01529, EC 5.1.3.1). Catalysed by ribulose-phosphate 3-epimerase: rpe (LF884_01640).
